Protein homeostasis > proteolysis > serine-type peptidase activities > S9-class plastidial glutamyl peptidase (CGEP)
Lolium perenne, MapMan bin assignment (PLAZA 5.0)

Identifier: 19.4.2.10
Parent bin: Protein homeostasis > proteolysis > serine-type peptidase activities

Genes assigned to this bin (2):
- V3.Lp_chr2_0G374
- V3.Lp_chr4_0G21980
